Enterobactin biosynthesis in Pseudothauera nasutitermitis

Class: Siderophore biosynthesis. Proteins placed by automatic annotation (unreviewed entries).

Member. Genes: E6C76_12095 (A0A4S4AXG2)
  apo-[aryl-carrier protein] + CoA = holo-[aryl-carrier protein] + adenosine 3',5'-bisphosphate + H(+) [RHEA:48404]
  apo-[peptidyl-carrier protein] + CoA = holo-[peptidyl-carrier protein] + adenosine 3',5'-bisphosphate + H(+) [RHEA:46228]
